Gluconeogenesis in Nitrospirillum iridis

Class: Carbohydrate biosynthesis. Proteins placed by automatic annotation (unreviewed entries).

Member: phosphoenolpyruvate carboxykinase (GTP) (EC 4.1.1.32). Genes: pckG (FHS74_001443, A0A7X0AVJ0)
  oxaloacetate + GTP = phosphoenolpyruvate + GDP + CO2 [RHEA:10388]
Member: glucose-6-phosphate isomerase (EC 5.3.1.9). Genes: pgi (FHS74_005259, A0A7X0EHI0)
  alpha-D-glucose 6-phosphate = beta-D-fructose 6-phosphate [RHEA:11816]
Member: triose-phosphate isomerase (EC 5.3.1.1). Genes: tpiA (FHS74_000952, A0A7X0ECX1)
  D-glyceraldehyde 3-phosphate = dihydroxyacetone phosphate [RHEA:18585]
